AMP biosynthesis via de novo pathway in Ophiocordyceps camponoti-rufipedis

Class: Purine metabolism. Proteins placed by automatic annotation (unreviewed entries).

Sub-pathway: AMP from IMP
Step 1 of 2: adenylosuccinate synthase (EC 6.3.4.4). Genes: CDD80_6920 (A0A2C5Z966)
  IMP + L-aspartate + GTP = N(6)-(1,2-dicarboxyethyl)-AMP + GDP + phosphate + 2 H(+) [RHEA:15753]
Step 2 of 2: adenylosuccinate lyase (EC 4.3.2.2). Genes: CDD80_6214 (A0A2C5YQY3)
  (2S)-2-[5-amino-1-(5-phospho-beta-D-ribosyl)imidazole-4-carboxamido]succinate = 5-amino-1-(5-phospho-beta-D-ribosyl)imidazole-4-carboxamide + fumarate [RHEA:23920]
  N(6)-(1,2-dicarboxyethyl)-AMP = fumarate + AMP [RHEA:16853]
